Organism: Aspergillus bombycis. Proteins placed by automatic annotation (unreviewed entries).

Sub-pathway: N-acetyl-alpha-D-glucosamine 1-phosphate from alpha-D-glucosamine 6-phosphate (route I)
Step 1 of 2: glucosamine-phosphate N-acetyltransferase (EC 2.3.1.4). Genes: ABOM_003486 (A0A1F8AAE9)
  D-glucosamine 6-phosphate + acetyl-CoA = N-acetyl-D-glucosamine 6-phosphate + CoA + H(+) [RHEA:10292]
Step 2 of 2: phosphoacetylglucosamine mutase (EC 5.4.2.3). Genes: ABOM_007501 (A0A1F7ZTZ6)
  N-acetyl-alpha-D-glucosamine 1-phosphate = N-acetyl-D-glucosamine 6-phosphate [RHEA:23804]

Sub-pathway: alpha-D-glucosamine 6-phosphate from D-fructose 6-phosphate
Step 1 of 1: glutamine--fructose-6-phosphate transaminase (isomerizing) (EC 2.6.1.16). Genes: ABOM_010736 (A0A1F7ZN46)
  D-fructose 6-phosphate + L-glutamine = D-glucosamine 6-phosphate + L-glutamate [RHEA:13237]

Not placed at a step:
Other members. Genes: ABOM_002759 (A0A1F8A851)

Pathway: UDP-N-acetyl-alpha-D-glucosamine biosynthesis (nucleotide-sugar biosynthesis) in Aspergillus bombycis.
